# RNA processing > organelle machinery > RNA modification > C-to-U RNA editing > PPR-type RNA editing factor activities > RNA editing factor (AHG11)

Organism: Allium sativum
Source: MapMan bin assignment (PLAZA 5.0)

Genes assigned to this bin (1):
- Asa3G00667

Identifier: 16.11.3.3.4.19
Parent bin: RNA processing > organelle machinery > RNA modification > C-to-U RNA editing > PPR-type RNA editing factor activities
